# Phytohormone action > strigolactone > perception and signal transduction > signal modulator (SMXL)

Organism: Acer truncatum
Source: MapMan bin assignment (PLAZA 5.0)

Genes assigned to this bin (6):
- Atru.chr12.1062
- Atru.chr3.4200
- Atru.chr8.1385
- Atru.chr7.939
- Atru.chr12.42
- Atru.chr7.551

Identifier: 11.9.2.3
Parent bin: Phytohormone action > strigolactone > perception and signal transduction
